Propanoate degradation in Marinobacter oulmenensis

Class: Organic acid metabolism. Proteins placed by automatic annotation (unreviewed entries).

Member: aconitate hydratase (EC 4.2.1.3); 2-methylisocitrate dehydratase (EC 4.2.1.99). Genes: HNR38_002884 (A0A840UDV6)
  citrate = D-threo-isocitrate [RHEA:10336]
  (2S,3R)-3-hydroxybutane-1,2,3-tricarboxylate = 2-methyl-cis-aconitate + H2O [RHEA:17941]
Member: methylisocitrate lyase (EC 4.1.3.30). Genes: prpB (HNR38_001193, A0A840UDD5)
  (2S,3R)-3-hydroxybutane-1,2,3-tricarboxylate = pyruvate + succinate [RHEA:16809]
Member: 2-methylcitrate dehydratase (EC 4.2.1.79). Genes: HNR38_001189 (A0A840UIR7)
  (2S,3S)-2-methylcitrate = 2-methyl-cis-aconitate + H2O [RHEA:17725]
